Target: Abcc8
Organism: Rattus norvegicus (translated from human by orthology)
Evidence: text mining, prediction, high-throughput screens or automatic expansion of pathway diagrams; not curated as such by hand
Identifier: Q09429
Protein name: ATP-binding cassette sub-family C member 8

Text-mined or predicted regulation:
1. Pdx1 (Pancreas/duodenum homeobox protein 1) induces transcription of Abcc8 [ExTRI, GEREDB; PMID 20418895, 7937976]
2. A6HC66 induces transcription of Abcc8 [ExTRI; PMID 22086197]
3. A6K6Z2 induces transcription of Abcc8 [ExTRI; PMID 16687394]
4. Cebpb (CCAAT/enhancer-binding protein beta) induces transcription of Abcc8 [ExTRI; PMID 9325272]
5. Crem induces transcription of Abcc8 [ExTRI; PMID 22509362]
6. Irf2 induces transcription of Abcc8 [ExTRI; PMID 10082588]
7. Jun (Transcription factor Jun) induces transcription of Abcc8 [ExTRI; PMID 2164722]
8. Neurod1 (Neurogenic differentiation factor 1) induces transcription of Abcc8 [ExTRI, GEREDB; PMID 11981044]
9. Neurog3 induces transcription of Abcc8 [ExTRI, GEREDB; PMID 11981044]
10. Nkrf induces transcription of Abcc8 [ExTRI; PMID 12381793]
11. Pax6 (Paired box protein Pax-6) induces transcription of Abcc8 [ExTRI; PMID 22778220]
12. Transcription factors without a cited paper, each regulates transcription of Abcc8: A0A8I5ZMQ8, Egr1, Esr1, Ets1, Foxa1, Hnf4a, Tfap2c [PAZAR, DoRothEA confidence D]